Glyoxylate and dicarboxylate metabolism in Gemmatimonas phototrophica AP64
Subsystem of EMBL GEMs Gemmatimonas phototrophica AP64, a genome-scale metabolic model of Gemmatimonas phototrophica AP64. It holds 3 reactions and 3 genes.
The model file names no subsystems; reactions are grouped by the subsystem or pathway that their identifiers have in BiGG, VMH, KEGG or MetaCyc, so a group may be only a fragment of its pathway.

- Glycolate + O2 → Glyoxylate + Hydrogen peroxide in the cytosol. Glycolate oxidase (EC 1.1.3.15), encoded by WP_026849136.1.
- Glyoxylate + H2O + NAD+ → 2 H+ + NADH + Oxalate in the cytosol. Glyoxylate oxidase, encoded by WP_026849761.1.
- Glyoxylate + L-Serine ⇌ Glycine + Hydroxypyruvate in the cytosol. Serine-glyoxilate aminotransferase (EC 2.6.1.45), encoded by WP_082821365.1.

Genes: WP_026849761.1, WP_026849136.1, WP_082821365.1